Peptidoglycan biosynthesis in Bacillus infantis NRRL B-14911

Class: Cell wall biogenesis. Proteins placed by automatic annotation (unreviewed entries).

Member: D-alanine--D-alanine ligase (EC 6.3.2.4). Genes: ddl (N288_01430, U5L6L4)
  2 D-alanine + ATP = D-alanyl-D-alanine + ADP + phosphate + H(+) [RHEA:11224]
Member: UDP-N-acetylmuramate dehydrogenase (EC 1.3.1.98). Genes: murB (N288_09210, U5L8Q9), murB (N288_13565, U5LB14)
  UDP-N-acetyl-alpha-D-muramate + NADP(+) = UDP-N-acetyl-3-O-(1-carboxyvinyl)-alpha-D-glucosamine + NADPH + H(+) [RHEA:12248]
Member: glutamate racemase (EC 5.1.1.3). Genes: murI (N288_19330, U5LEC0)
  L-glutamate = D-glutamate [RHEA:12813]
Member: UDP-N-acetylmuramoyl-L-alanine--D-glutamate ligase (EC 6.3.2.9). Genes: murD (N288_09190, U5L7F7)
  UDP-N-acetyl-alpha-D-muramoyl-L-alanine + D-glutamate + ATP = UDP-N-acetyl-alpha-D-muramoyl-L-alanyl-D-glutamate + ADP + phosphate + H(+) [RHEA:16429]
Member: UDP-N-acetylglucosamine 1-carboxyvinyltransferase (EC 2.5.1.7). Genes: murA (N288_23615, U5LIN4), murA (N288_23880, U5LIZ8)
  phosphoenolpyruvate + UDP-N-acetyl-alpha-D-glucosamine = UDP-N-acetyl-3-O-(1-carboxyvinyl)-alpha-D-glucosamine + phosphate [RHEA:18681]
Member: UDP-N-acetylmuramate--L-alanine ligase (EC 6.3.2.8). Genes: murC (N288_19955, U5LGS9)
  UDP-N-acetyl-alpha-D-muramate + L-alanine + ATP = UDP-N-acetyl-alpha-D-muramoyl-L-alanine + ADP + phosphate + H(+) [RHEA:23372]
Member: UDP-N-acetylmuramoyl-L-alanyl-D-glutamate--2,6-diaminopimelate ligase (EC 6.3.2.13). Genes: murE (N288_09175, U5LAM5)
  UDP-N-acetyl-alpha-D-muramoyl-L-alanyl-D-glutamate + meso-2,6-diaminopimelate + ATP = UDP-N-acetyl-alpha-D-muramoyl-L-alanyl-gamma-D-glutamyl-meso-2,6-diaminopimelate + ADP + phosphate + H(+) [RHEA:23676]
Member: UDP-N-acetylmuramoyl-tripeptide--D-alanyl-D-alanine ligase (EC 6.3.2.10). Genes: murF (N288_01435, U5L4W5)
  D-alanyl-D-alanine + UDP-N-acetyl-alpha-D-muramoyl-L-alanyl-gamma-D-glutamyl-meso-2,6-diaminopimelate + ATP = UDP-N-acetyl-alpha-D-muramoyl-L-alanyl-gamma-D-glutamyl-meso-2,6-diaminopimeloyl-D-alanyl-D-alanine + ADP + phosphate + H(+) [RHEA:28374]
Member: phospho-N-acetylmuramoyl-pentapeptide-transferase (EC 2.7.8.13). Genes: mraY (N288_09185, U5L8Q4)
  UDP-N-acetyl-alpha-D-muramoyl-L-alanyl-gamma-D-glutamyl-meso-2,6-diaminopimeloyl-D-alanyl-D-alanine + di-trans,octa-cis-undecaprenyl phosphate = di-trans,octa-cis-undecaprenyl diphospho-N-acetyl-alpha-D-muramoyl-L-alanyl-D-glutamyl-meso-2,6-diaminopimeloyl-D-alanyl-D-alanine + UMP [RHEA:28386]
Member: undecaprenyldiphospho-muramoylpentapeptide beta-N-acetylglucosaminyltransferase (EC 2.4.1.227). Genes: murG (N288_12055, U5LAA1), murG (N288_09205, U5LB02)
  di-trans,octa-cis-undecaprenyl diphospho-N-acetyl-alpha-D-muramoyl-L-alanyl-D-glutamyl-meso-2,6-diaminopimeloyl-D-alanyl-D-alanine + UDP-N-acetyl-alpha-D-glucosamine = di-trans,octa-cis-undecaprenyl diphospho-[N-acetyl-alpha-D-glucosaminyl-(1->4)]-N-acetyl-alpha-D-muramoyl-L-alanyl-D-glutamyl-meso-2,6-diaminopimeloyl-D-alanyl-D-alanine + UDP + H(+) [RHEA:31227]
Other members. Genes: N288_00085 (U5L4F8), N288_09165 (U5L7F3), N288_09160 (U5L8Q0), amj (N288_13160, U5L9L7), N288_08620 (U5LAK2), N288_13350 (U5LD85), N288_17440 (U5LD99), N288_17670 (U5LDE0), N288_18215 (U5LDI5), N288_18685 (U5LDR8), murE (N288_24335, U5LJA9)
